Glycine biosynthesis in Candidatus Methylopumilus turicensis

Class: Amino-acid biosynthesis. Proteins placed by automatic annotation (unreviewed entries).

Sub-pathway: glycine from L-serine
Step 1 of 1: glycine hydroxymethyltransferase (EC 2.1.2.1). Genes: glyA (BN1209_1134, A0A0B7IYN2)
  (6R)-5,10-methylene-5,6,7,8-tetrahydrofolate + glycine + H2O = (6S)-5,6,7,8-tetrahydrofolate + L-serine [RHEA:15481]
